Amino acid metabolism > degradation > gamma-aminobutyrate (GABA)
Chenopodium quinoa, MapMan bin assignment (PLAZA 5.0)

Identifier: 4.2.2
Parent bin: Amino acid metabolism > degradation
Child terms with annotated genes: Amino acid metabolism > degradation > gamma-aminobutyrate (GABA) > gamma-aminobutyric acid pyruvate transaminase (4); Amino acid metabolism > degradation > gamma-aminobutyrate (GABA) > gamma-hydroxybutyrate formation (4)

Amino acid metabolism > degradation > gamma-aminobutyrate (GABA) > gamma-aminobutyric acid pyruvate transaminase (4):
- AUR62003530
- AUR62003531
- AUR62017844
- AUR62017846

Amino acid metabolism > degradation > gamma-aminobutyrate (GABA) > gamma-hydroxybutyrate formation (4):
AUR62038153, LOC110684333, LOC110700238, LOC110727491
